Archaeosine-tRNA biosynthesis in Halobacterium jilantaiense

Class: tRNA modification. Proteins placed by automatic annotation (unreviewed entries).

Member: tRNA-guanine(15) transglycosylase (EC 2.4.2.48). Genes: tgtA (SAMN04487945_2337, A0A1I0Q7F0)
  guanosine(15) in tRNA + 7-cyano-7-carbaguanine = 7-cyano-7-carbaguanosine(15) in tRNA + guanine [RHEA:43164]
Other members. Genes: SAMN04487945_2338 (A0A1I0Q6Y2)
